Tetrahydrofolate biosynthesis in Anopheles merus

Class: Cofactor biosynthesis. Proteins placed by automatic annotation (unreviewed entries).

Sub-pathway: 5,6,7,8-tetrahydrofolate from 7,8-dihydrofolate
Step 1 of 1: dihydrofolate reductase (EC 1.5.1.3). Genes: AMEM003469 (A0A182UTP9)
  (6S)-5,6,7,8-tetrahydrofolate + NADP(+) = 7,8-dihydrofolate + NADPH + H(+) [RHEA:15009]
